Protein translocation > nucleus > nucleocytoplasmic transport > nuclear pore complex (NPC) > nuclear basket
Brassica oleracea, MapMan bin assignment (PLAZA 5.0)

Identifier: 23.5.1.1.5
Parent bin: Protein translocation > nucleus > nucleocytoplasmic transport > nuclear pore complex (NPC)
Child terms with annotated genes: Protein translocation > nucleus > nucleocytoplasmic transport > nuclear pore complex (NPC) > nuclear basket > nucleoporin (NUP50) (4); Protein translocation > nucleus > nucleocytoplasmic transport > nuclear pore complex (NPC) > nuclear basket > nucleoporin (NUA) (2); Protein translocation > nucleus > nucleocytoplasmic transport > nuclear pore complex (NPC) > nuclear basket > nucleoporin (NUP1/NUP136) (2)

Protein translocation > nucleus > nucleocytoplasmic transport > nuclear pore complex (NPC) > nuclear basket > nucleoporin (NUP50) (4):
- BolC3t17078H
- BolC6t36574H
- BolC3t21386H
- BolC6t35869H

Protein translocation > nucleus > nucleocytoplasmic transport > nuclear pore complex (NPC) > nuclear basket > nucleoporin (NUA) (2):
BolC6t40336H, BolC6t38157H

Protein translocation > nucleus > nucleocytoplasmic transport > nuclear pore complex (NPC) > nuclear basket > nucleoporin (NUP1/NUP136) (2):
BolC1t05369H BolC3t16701H
